Nucleotide metabolism > purines > ribonucleotide (RN) anabolism
Chlamydomonas reinhardtii, MapMan bin assignment (PLAZA 5.0)

Identifier: 6.1.1
Parent bin: Nucleotide metabolism > purines
Child terms with annotated genes: Nucleotide metabolism > purines > ribonucleotide (RN) anabolism > phosphoribosyldiphosphate 5-amidotransferase (1); Nucleotide metabolism > purines > ribonucleotide (RN) anabolism > adenylosuccinate synthase (1); Nucleotide metabolism > purines > ribonucleotide (RN) anabolism > glycinamide RN synthetase (GARS) (1); Nucleotide metabolism > purines > ribonucleotide (RN) anabolism > glycinamide RN transformylase (1); Nucleotide metabolism > purines > ribonucleotide (RN) anabolism > formylglycinamidine RN synthase (1); Nucleotide metabolism > purines > ribonucleotide (RN) anabolism > aminoimidazole RN synthase (1); Nucleotide metabolism > purines > ribonucleotide (RN) anabolism > aminoimidazole RN carboxylase (1); Nucleotide metabolism > purines > ribonucleotide (RN) anabolism > N-succinyl 5-aminoimidazole-4-carboxamide RN synthase (1); Nucleotide metabolism > purines > ribonucleotide (RN) anabolism > adenylosuccinate lyase (2); Nucleotide metabolism > purines > ribonucleotide (RN) anabolism > bifunctional 5-aminoimidazole-4-carboxamide RN transformylase and IMP cyclohydrolase (1)

Nucleotide metabolism > purines > ribonucleotide (RN) anabolism > phosphoribosyldiphosphate 5-amidotransferase (1):
- CHLRE_05g234638v5 (uncharacterized protein)

Nucleotide metabolism > purines > ribonucleotide (RN) anabolism > adenylosuccinate synthase (1):
CHLRE_17g734100v5

Nucleotide metabolism > purines > ribonucleotide (RN) anabolism > glycinamide RN synthetase (GARS) (1):
- CHLRE_18g749497v5 (uncharacterized protein)

Nucleotide metabolism > purines > ribonucleotide (RN) anabolism > glycinamide RN transformylase (1):
CHLRE_12g550700v5

Nucleotide metabolism > purines > ribonucleotide (RN) anabolism > formylglycinamidine RN synthase (1):
- CHLRE_08g364800v5 (uncharacterized protein)

Nucleotide metabolism > purines > ribonucleotide (RN) anabolism > aminoimidazole RN synthase (1):
- CHLRE_07g318750v5 (uncharacterized protein)

Nucleotide metabolism > purines > ribonucleotide (RN) anabolism > aminoimidazole RN carboxylase (1):
- CHLRE_12g503300v5 (uncharacterized protein)

Nucleotide metabolism > purines > ribonucleotide (RN) anabolism > N-succinyl 5-aminoimidazole-4-carboxamide RN synthase (1):
- CHLRE_03g202113v5 (phosphoribosylaminoimidazolesuccinocarboxamide synthase)

Nucleotide metabolism > purines > ribonucleotide (RN) anabolism > adenylosuccinate lyase (2):
- CHLRE_13g565450v5 (uncharacterized protein)
- CHLRE_13g565321v5 (uncharacterized protein)

Nucleotide metabolism > purines > ribonucleotide (RN) anabolism > bifunctional 5-aminoimidazole-4-carboxamide RN transformylase and IMP cyclohydrolase (1):
CHLRE_12g537581v5
